Lycopene biosynthesis in Lyngbya aestuarii BL J

Class: Carotenoid biosynthesis. Proteins placed by automatic annotation (unreviewed entries).

Member: 9,9'-di-cis-zeta-carotene desaturase (EC 1.3.5.6). Genes: zds (M595_5179, U7QAM6)
  9,9'-di-cis-zeta-carotene + 2 a quinone = 7,7',9,9'-tetra-cis-lycopene + 2 a quinol [RHEA:30955]
Other members. Genes: pds (M595_4685, U7QDM8)
